# AT3G56310
Organism: Arabidopsis thaliana

Receptors in cell-cell communication lists:
1. AT1G59970: listed by PlantPhoneDB; from STRING
2. CDC48: listed by PlantPhoneDB; from STRING
3. HEXO2 (Beta-hexosaminidase 2): listed by PlantPhoneDB; from STRING
4. HEXO3 (Beta-hexosaminidase 3): listed by PlantPhoneDB; from STRING